L-cysteine biosynthesis in Chitiniphilus eburneus

Class: Amino-acid biosynthesis. Proteins placed by automatic annotation (unreviewed entries).

Sub-pathway: L-cysteine from L-serine
Step 1 of 2: serine O-acetyltransferase (EC 2.3.1.30). Genes: cysE (FAZ21_04900, A0A4U0Q8Y1)
  L-serine + acetyl-CoA = O-acetyl-L-serine + CoA [RHEA:24560]
Step 2 of 2: cysteine synthase (EC 2.5.1.47). Genes: cysK (FAZ21_04725, A0A4U0Q8L1), cysM (FAZ21_05205, A0A4U0QJD4)
  O-acetyl-L-serine + hydrogen sulfide = L-cysteine + acetate [RHEA:14829]
